Pathway: Protein export - Phytohabitans suffuscus
KEGG pathway psuu03060
Organism: Phytohabitans suffuscus (Prokaryotes > Bacteria > Actinomycetota > Phytohabitans)
Derived from the reference map by orthology, which does not show that the pathway is active here.
Class: Genetic Information Processing > Folding, sorting and degradation

Genes:
Psuf_040550: hypothetical protein [K03076]
Psuf_040190: hypothetical protein [K03073]
Psuf_007550: hypothetical protein [K03075]
Psuf_063190: hypothetical protein [K03072]
Psuf_069200: hypothetical protein [K03072]
secF (Psuf_063200): protein-export membrane protein SecF [K03074]
Psuf_063170: hypothetical protein [K03210]
Psuf_063180: hypothetical protein [K03210]
Psuf_032400: hypothetical protein [K03217]
Psuf_044530: hypothetical protein [K03217]
secA_2 (Psuf_088540): protein translocase subunit SecA [K03070; EC 7.4.2.8]
secA_1 (Psuf_023350): protein translocase subunit SecA [K03070; EC 7.4.2.8]
ffh (Psuf_049090): signal recognition particle protein [K03106; EC 3.6.5.4]
ftsY (Psuf_048930): signal recognition particle receptor FtsY [K03110]
Psuf_087200: hypothetical protein [K03116]
tatC (Psuf_087190): Sec-independent protein translocase protein TatC [K03118]
Psuf_049200: hypothetical protein [K03100; EC 3.4.21.89]
Psuf_049210: hypothetical protein [K03100; EC 3.4.21.89]
Psuf_056960: hypothetical protein [K03101; EC 3.4.23.36]
